Pathway: Porphyrin metabolism - Chthonomonas calidirosea
KEGG pathway ccz00860
Organism: Chthonomonas calidirosea (Prokaryotes > Bacteria > Armatimonadota > Chthonomonas)
The steps and any description are KEGG's general ones. This genome's genes are matched to them by orthology.
Class: Metabolism > Metabolism of cofactors and vitamins

Porphyrins are a group of chemical compounds with the backbone ring structure consisting of four linked pyrrole units. Metal complexes of porphyrins, as well as those of corrinoids with the one-carbon shorter ring structure, play important biological roles. They include iron-containing heme, magnesium-containing chlorophyll, nickel-containing coenzyme F430 and cobalt-containing cobamide (such as vitamin B12 coenzyme) as shown in this map.

Siroheme biosynthesis, glutamyl-tRNA => siroheme (module M00846, complete in this genome):
Step 1: L-Glutamyl-tRNA(Glu) => (S)-4-Amino-5-oxopentanoate. L-Glutamyl-tRNA(Glu) + NADPH + H+ <=> (S)-4-Amino-5-oxopentanoate + tRNA(Glu) + NADP+ (R04109, EC 1.2.1.70). Catalysed by glutamyl-tRNA reductase: CCALI_02241.
Step 2: (S)-4-Amino-5-oxopentanoate => 5-Aminolevulinate. 5-Aminolevulinate <=> (S)-4-Amino-5-oxopentanoate (R02272, EC 5.4.3.8). Catalysed by glutamate-1-semialdehyde 2,1-aminomutase: CCALI_00771.
Step 3: 5-Aminolevulinate => Porphobilinogen. 2 5-Aminolevulinate <=> Porphobilinogen + 2 H2O (R00036, EC 4.2.1.24). Catalysed by porphobilinogen synthase: CCALI_00705.
Step 4: Porphobilinogen => Hydroxymethylbilane. 4 Porphobilinogen + H2O <=> Hydroxymethylbilane + 4 Ammonia (R00084, EC 2.5.1.61). Catalysed by hydroxymethylbilane synthase: CCALI_00939.
Step 5: Hydroxymethylbilane => Uroporphyrinogen III. Hydroxymethylbilane <=> Uroporphyrinogen III + H2O (R03165, EC 4.2.1.75). Catalysed by uroporphyrinogen III methyltransferase / synthase: CCALI_00706.
Step 6: Uroporphyrinogen III => Precorrin 2. 2 S-Adenosyl-L-methionine + Uroporphyrinogen III <=> 2 S-Adenosyl-L-homocysteine + Precorrin 2 (R03194, EC 2.1.1.107). Catalysed by uroporphyrinogen III methyltransferase / synthase: CCALI_00706.
Step 7: Precorrin 2 => Sirohydrochlorin. Precorrin 2 + NAD+ <=> Sirohydrochlorin + NADH + H+ (R03947, EC 1.3.1.76). Catalysed by precorrin-2 dehydrogenase: CCALI_02242.
Step 8: Sirohydrochlorin => Siroheme. Siroheme + 2 H+ <=> Fe2+ + Sirohydrochlorin (R02864, EC 4.99.1.4). Catalysed by sirohydrochlorin ferrochelatase: CCALI_01307.

Cobalamin biosynthesis, cobyrinate a,c-diamide => cobalamin (module M00122, partly present):
Step 1: Cob(II)yrinate a,c diamide => Adenosyl cobyrinate a,c diamide. 2 ATP + 2 Cob(II)yrinate a,c diamide + [Reduced NADPH---hemoprotein reductase] <=> 2 Triphosphate + 2 Adenosyl cobyrinate a,c diamide + [Oxidized NADPH---hemoprotein reductase] (R12184, EC 2.5.1.17). Catalysed by cob(I)alamin adenosyltransferase: CCALI_02176.
Step 2: Adenosyl cobyrinate a,c diamide => Adenosyl cobyrinate hexaamide. Reaction R05225. No gene is listed for this step.
Step 3: Adenosyl cobyrinate hexaamide => Adenosyl cobinamide. Reaction R07302. No gene is listed for this step.
Step 4: Adenosyl cobinamide => Adenosyl cobinamide phosphate. Adenosyl cobinamide + ATP <=> Adenosyl cobinamide phosphate + ADP (R05221, EC 2.7.1.156). Catalysed by adenosylcobinamide kinase / adenosylcobinamide-phosphate guanylyltransferase: CCALI_00154. Alternatively: Adenosyl cobinamide + GTP <=> Adenosyl cobinamide phosphate + GDP (R06558, EC 2.7.1.156). Catalysed by adenosylcobinamide kinase / adenosylcobinamide-phosphate guanylyltransferase: CCALI_00154.
Step 5: Adenosyl cobinamide phosphate => Adenosine-GDP-cobinamide. Adenosyl cobinamide phosphate + GTP <=> Adenosine-GDP-cobinamide + Diphosphate (R05222, EC 2.7.7.62). Catalysed by adenosylcobinamide kinase / adenosylcobinamide-phosphate guanylyltransferase: CCALI_00154.
Step 6: New starting compound: Dimethylbenzimidazole => N1-(5-Phospho-alpha-D-ribosyl)-5,6-dimethylbenzimidazole. Nicotinate D-ribonucleotide + Dimethylbenzimidazole <=> Nicotinate + N1-(5-Phospho-alpha-D-ribosyl)-5,6-dimethylbenzimidazole + H+ (R04148, EC 2.4.2.21). Catalysed by nicotinate-nucleotide--dimethylbenzimidazole phosphoribosyltransferase: CCALI_00156.
Step 7: N1-(5-Phospho-alpha-D-ribosyl)-5,6-dimethylbenzimidazole => alpha-Ribazole. Reaction R04594. No gene is listed for this step.
Step 8: Adenosine-GDP-cobinamide + alpha-Ribazole => Cobamide coenzyme. Cobamide coenzyme + GMP <=> Adenosine-GDP-cobinamide + alpha-Ribazole (R05223, EC 2.7.8.26). Catalysed by adenosylcobinamide-GDP ribazoletransferase: CCALI_00157.

Further reactions:
  L-Glutamate => L-Glutamyl-tRNA(Glu). tRNA(Glu) + L-Glutamate + ATP <=> L-Glutamyl-tRNA(Glu) + Diphosphate + AMP (R05578, EC 6.1.1.17). Catalysed by glutamyl-tRNA synthetase: CCALI_00282.
  Cob(I)yrinate a,c diamide => Adenosyl cobyrinate a,c diamide. Cob(I)yrinate a,c diamide + ATP <=> Adenosyl cobyrinate a,c diamide + Triphosphate (R05220, EC 2.5.1.17). Catalysed by cob(I)alamin adenosyltransferase: CCALI_02176.
  Heme => Heme O. Heme + H2O + trans,trans-Farnesyl diphosphate <=> Heme O + Diphosphate (R07411, EC 2.5.1.141). Catalysed by heme o synthase: CCALI_01278.
  Heme O => Heme A. Heme O + H2O + 2 Acceptor <=> Heme A + 2 Reduced acceptor (R07412, EC 1.17.99.9). Catalysed by heme a synthase: CCALI_01277.
  Cob(I)alamin => Cobamide coenzyme. ATP + Cob(I)alamin <=> Triphosphate + Cobamide coenzyme (R01492, EC 2.5.1.17). Catalysed by cob(I)alamin adenosyltransferase: CCALI_02176.
  Cobinamide => Adenosyl cobinamide. ATP + Cobinamide <=> Triphosphate + Adenosyl cobinamide (R07268, EC 2.5.1.17). Catalysed by cob(I)alamin adenosyltransferase: CCALI_02176.

Modules complete in this genome:
  Siroheme biosynthesis, glutamyl-tRNA => siroheme (M00846)
